One subsystem of 1907662.33 (emmamglass/ProbioticsAndWomensHealth), a genome-scale metabolic model of Raoultibacter timonensis: 3 reactions and 7 genes.
The model file names no subsystems; reactions are grouped by the subsystem or pathway that their identifiers have in BiGG, VMH, KEGG or MetaCyc, so a group may be only a fragment of its pathway.
The model names genes by KEGG entries, such as ele:Elen_1838. These are probably homologs, not this organism's own genes.

1. Perillyl-alcohol:NAD+ oxidoreductase, EC 1.1.1.144
   Perillyl alcohol + NAD <=> Perillaldehyde + NADH + H+  (cytosol)
   Genes: ag:AAC25032

2. Aldehyde:NAD+ oxidoreductase, EC 1.2.1.3
   H2O + NAD + Perillaldehyde <=> Perillic acid + NADH + 2 H+  (cytosol)
   Genes: ele:Elen_1838 or ele:Elen_2479

3. 4-isopropenyl-7-methyloxepan-2-one lactonohydrolase, EC 3.1.1.83
   (4S,7R)-4-Isopropenyl-7-methyl-2-oxo-oxepanone + H2O => (3S)-6-Hydroxy-3-isopropenyl-heptanoate + H+  (cytosol)
   Genes: kak:Kalk_00635 or kphy:AOZ06_24390 or lmoi:VV02_16325 or lmoi:VV02_08280

Subsystem: Limonene and pinene degradation